Organism: Neolewinella aurantiaca. Proteins placed by automatic annotation (unreviewed entries).

Sub-pathway: CoA from (R)-pantothenate
Step 1 of 5: pantothenate kinase (EC 2.7.1.33). Genes: coaX (FUA23_14475, A0A5C7FE22)
  (R)-pantothenate + ATP = (R)-4'-phosphopantothenate + ADP + H(+) [RHEA:16373]
Step 3 of 5: phosphopantothenoylcysteine decarboxylase (EC 4.1.1.36); phosphopantothenate--cysteine ligase (CTP) (EC 6.3.2.5). Genes: coaBC (FUA23_01465, A0A5C7FMN4)
  N-[(R)-4-phosphopantothenoyl]-L-cysteine + H(+) = (R)-4'-phosphopantetheine + CO2 [RHEA:16793]
  (R)-4'-phosphopantothenate + L-cysteine + CTP = N-[(R)-4-phosphopantothenoyl]-L-cysteine + CMP + diphosphate + H(+) [RHEA:19397]
Step 4 of 5: pantetheine-phosphate adenylyltransferase (EC 2.7.7.3). Genes: coaD (FUA23_01730, A0A5C7G045)
  (R)-4'-phosphopantetheine + ATP + H(+) = 3'-dephospho-CoA + diphosphate [RHEA:19801]
Step 5 of 5: dephospho-CoA kinase (EC 2.7.1.24). Genes: coaE (FUA23_14670, A0A5C7FLX2)
  3'-dephospho-CoA + ATP = ADP + CoA + H(+) [RHEA:18245]

Pathway: coenzyme A biosynthesis (cofactor biosynthesis) in Neolewinella aurantiaca.
